L-homocysteine biosynthesis in Rubrobacter xylanophilus DSM 9941

Class: Amino-acid biosynthesis. Proteins placed by automatic annotation (unreviewed entries).

Sub-pathway: L-homocysteine from S-adenosyl-L-homocysteine
Step 1 of 1: adenosylhomocysteinase (EC 3.13.2.1). Genes: Rxyl_1998 (Q1AUI3)
  S-adenosyl-L-homocysteine + H2O = L-homocysteine + adenosine [RHEA:21708]
